Phenylalanine, tyrosine and tryptophan biosynthesis - Mariniflexile litorale
KEGG pathway mlil00400
Organism: Mariniflexile litorale (Prokaryotes > Bacteria > Bacteroidota > Mariniflexile)
Derived from the reference map by orthology, which does not show that the pathway is active here.
Only part of this genome's gene assignments is listed here.
Class: Metabolism > Amino acid metabolism

## Tryptophan biosynthesis, chorismate => tryptophan (module M00023, complete in this genome)
1. Chorismate => Anthranilate. Chorismate + Ammonia <=> Anthranilate + Pyruvate + H2O (R00985, EC 4.1.3.27). Catalysed by anthranilate synthase component I: QLS71_011940; anthranilate synthase component II: QLS71_011935. Alternatively: Chorismate + L-Glutamine <=> Anthranilate + Pyruvate + L-Glutamate (R00986, EC 4.1.3.27). Catalysed by anthranilate synthase component I: QLS71_011940; anthranilate synthase component II: QLS71_011935.
2. Anthranilate <=> N-(5-Phospho-D-ribosyl)anthranilate. N-(5-Phospho-D-ribosyl)anthranilate + Diphosphate <=> Anthranilate + 5-Phospho-alpha-D-ribose 1-diphosphate (R01073, EC 2.4.2.18). Catalysed by anthranilate phosphoribosyltransferase: trpD (QLS71_011930).
3. N-(5-Phospho-D-ribosyl)anthranilate <=> 1-(2-Carboxyphenylamino)-1-deoxy-D-ribulose 5-phosphate (R03509, EC 5.3.1.24). Catalysed by phosphoribosylanthranilate isomerase: QLS71_011920.
4. 1-(2-Carboxyphenylamino)-1-deoxy-D-ribulose 5-phosphate <=> Indoleglycerol phosphate. 1-(2-Carboxyphenylamino)-1-deoxy-D-ribulose 5-phosphate <=> Indoleglycerol phosphate + CO2 + H2O (R03508, EC 4.1.1.48). Catalysed by indole-3-glycerol phosphate synthase: trpC (QLS71_011925).
5. Indoleglycerol phosphate <=> L-Tryptophan. L-Serine + Indoleglycerol phosphate <=> L-Tryptophan + D-Glyceraldehyde 3-phosphate + H2O (R02722, EC 4.2.1.20). Catalysed by tryptophan synthase alpha chain: trpA (QLS71_011905); tryptophan synthase beta chain: trpB (QLS71_011915).

## Shikimate pathway, phosphoenolpyruvate + erythrose-4P => chorismate (module M00022, partly present)
1. Phosphoenolpyruvate + D-Erythrose 4-phosphate => 2-Dehydro-3-deoxy-D-arabino-heptonate 7-phosphate. Reaction R01826.
2. 2-Dehydro-3-deoxy-D-arabino-heptonate 7-phosphate => 3-Dehydroquinate. 2-Dehydro-3-deoxy-D-arabino-heptonate 7-phosphate <=> 3-Dehydroquinate + Orthophosphate (R03083, EC 4.2.3.4). Catalysed by 3-dehydroquinate synthase: aroB (QLS71_016715).
3. 3-Dehydroquinate <=> 3-Dehydroshikimate. 3-Dehydroquinate <=> 3-Dehydroshikimate + H2O (R03084, EC 4.2.1.10). Catalysed by 3-dehydroquinate dehydratase II: aroQ (QLS71_017740).
4. 3-Dehydroshikimate <=> Shikimate. Reaction R02413.
5. Shikimate => Shikimate 3-phosphate. ATP + Shikimate <=> ADP + Shikimate 3-phosphate (R02412, EC 2.7.1.71). Catalysed by shikimate kinase: QLS71_001210.
6. Shikimate 3-phosphate <=> 5-O-(1-Carboxyvinyl)-3-phosphoshikimate. Phosphoenolpyruvate + Shikimate 3-phosphate <=> Orthophosphate + 5-O-(1-Carboxyvinyl)-3-phosphoshikimate (R03460, EC 2.5.1.19). Catalysed by 3-phosphoshikimate 1-carboxyvinyltransferase: QLS71_004400.
7. 5-O-(1-Carboxyvinyl)-3-phosphoshikimate => Chorismate. 5-O-(1-Carboxyvinyl)-3-phosphoshikimate <=> Chorismate + Orthophosphate (R01714, EC 4.2.3.5). Catalysed by chorismate synthase: aroC (QLS71_013785).

## Phenylalanine biosynthesis, chorismate => phenylpyruvate => phenylalanine (module M00024, partly present)
1. Chorismate <=> Prephenate (R01715, EC 5.4.99.5). Catalysed by chorismate mutase: QLS71_004440.
2. Prephenate => Phenylpyruvate. Prephenate <=> Phenylpyruvate + H2O + CO2 (R01373, EC 4.2.1.51). Catalysed by prephenate dehydratase: QLS71_004455.
3. Phenylpyruvate <=> L-Phenylalanine. L-Phenylalanine + 2-Oxoglutarate <=> Phenylpyruvate + L-Glutamate (R00694, EC 2.6.1.1, 2.6.1.9). Catalysed by aspartate aminotransferase: QLS71_003620, QLS71_003975; histidinol-phosphate aminotransferase: hisC (QLS71_016595).

## Tyrosine biosynthesis, chorismate => HPP => tyrosine (module M00025, partly present)
1. Chorismate <=> Prephenate. Reaction R01715 (QLS71_004440), as in step 1 of module M00024.
2. Prephenate <=> 3-(4-Hydroxyphenyl)pyruvate. Prephenate + NAD+ <=> 3-(4-Hydroxyphenyl)pyruvate + CO2 + NADH + H+ (R01728, EC 1.3.1.12). Catalysed by prephenate dehydrogenase: QLS71_004445.
3. 3-(4-Hydroxyphenyl)pyruvate <=> L-Tyrosine. L-Tyrosine + 2-Oxoglutarate <=> 3-(4-Hydroxyphenyl)pyruvate + L-Glutamate (R00734, EC 2.6.1.1, 2.6.1.9). Catalysed by aspartate aminotransferase: QLS71_003620, QLS71_003975; histidinol-phosphate aminotransferase: hisC.

## Further reactions
- L-Arogenate => L-Phenylalanine. L-Arogenate <=> L-Phenylalanine + H2O + CO2 (R00691, EC 4.2.1.51). Catalysed by prephenate dehydratase: QLS71_004455.
- Indoleglycerol phosphate <=> Indole. Indoleglycerol phosphate <=> Indole + D-Glyceraldehyde 3-phosphate (R02340, EC 4.2.1.20). Catalysed by tryptophan synthase alpha chain: trpA; tryptophan synthase beta chain: trpB.
- Indole => L-Tryptophan. L-Serine + Indole <=> L-Tryptophan + H2O (R00674, EC 4.2.1.20). Catalysed by tryptophan synthase alpha chain: trpA; tryptophan synthase beta chain: trpB.

## Modules complete in this genome
- Tryptophan biosynthesis, chorismate => tryptophan (M00023)
